Serotonin biosynthesis in Ceratitis capitata

Class: Aromatic compound metabolism. Proteins placed by automatic annotation (unreviewed entries).

Sub-pathway: serotonin from L-tryptophan
Step 1 of 2: tryptophan 5-monooxygenase (EC 1.14.16.4). Genes: TPH1 (W8C3W8), CCAP1982_LOCUS12578 (A0A811V0T2)
  (6R)-L-erythro-5,6,7,8-tetrahydrobiopterin + L-tryptophan + O2 = 5-hydroxy-L-tryptophan + (4aS,6R)-4a-hydroxy-L-erythro-5,6,7,8-tetrahydrobiopterin [RHEA:16709]
